# Neuroactive ligand-receptor interaction - Canis lupus familiaris (dog)
KEGG pathway cfa04080
Organism: Canis lupus familiaris (dog) (Eukaryotes > Animals > Mammals > Carnivora)
Genes are placed on KEGG's reference pathway by orthology. The organism may not use every step.
Class: Environmental Information Processing > Signaling molecules and interaction

## Interactions and regulation (reference wiring, genes placed by orthology)
* Key: -> activation, -| inhibition, => induced expression, =| repressed expression, --- binding, -+- dissociation, ..> indirect effect, -/- lost interaction, ... state change.
* Acetylcholine -> CHRM1 group (CHRM1, CHRM2, CHRM3, CHRM4, CHRM5)
* L-Adrenaline/L-Noradrenaline -> ADRA1A group (ADRA1A, ADRA1B, ADRA1D, ADRA2A, ADRA2B, ADRA2C, ADRB1, ADRB2, ADRB3)
* Dopamine -> DRD1 group (DRD1, DRD2, DRD3, DRD4, DRD5)
* GHRL -> GHSR
* KISS1 -> KISS1R
* POMC -> MC1R group (MC1R, MC2R, MC3R, MC4R, MC5R)
* PRSS2 group (PRSS2, F2, PLG, CTSG, GZMA, 475521 [PRSS1_2_3]) -> F2R group (F2R, F2RL1, F2RL2, F2RL3)
* UTS2/UTS2B -> UTS2R
* AVP -> AVPR1A/AVPR1B/AVPR2
* Anandamide/2-Arachidonoylglycerol -> CNR1/CNR2
* 2-Acetyl-1-alkyl-sn-glycero-3-phosphocholine -> PTAFR
* CRSP-3 group (CRSP-3, CRSP-4, CRSP-2, CALCB, CALCA, ADM, ADM2, IAPP, 100686142 [CALC]) -> CALCR/CALCRL
* CRH group (CRH, UCN, UCN2, UCN3) -> CRHR1/CRHR2
* Calcitonin -> CALCR/CALCRL
* SLURP1 group (SLURP1, SLURP2, LYPD6, LYPD6B, 119864752 [LYNX1]) -> CHRNA1 group (CHRNA1, CHRNA2, CHRNA3, CHRNA4, CHRNA5, CHRNA6, CHRNA7, CHRNA9, CHRNA10, CHRNB1, CHRNB2, CHRNB3, CHRNB4, CHRND, CHRNE, CHRNG)
* N-Acetylaspartylglutamate -> GRIN1 group (GRIN1, GRIN2A, GRIN2B, GRIN2C, GRIN2D, GRIN3A, GRIN3B)
* 4-Aminobutanoate -> GABRA2 group (GABRA2, GABRA4, GABRA5, GABRA1, GABRA6, GABRA3, GABRB1, GABRB2, GABRB3, GABRD, GABRE, GABRG1, GABRG3, GABRG2, GABRP, GABRR3, GABRR1, GABRR2, GABRQ)
* Acetylcholine -> CHRNA1 group
* Serotonin -> HTR1F group (HTR1F, HTR1B, HTR1D, HTR1E, HTR1A, HTR2B, HTR2A, HTR2C, HTR4, HTR5A, HTR6, HTR7, 106560021 [HTR5])
* Histamine -> HRH1 group (HRH1, HRH2, HRH3, HRH4)
* Tyramine/Tryptamine/Octopamine -> TAAR4/TAAR5/100686959 [TAAR]
* MLN -> MLNR
* NMS -> NMUR1/NMUR2
* NPVF -> NPFFR1/NPFFR2
* PRLH -> PRLHR
* PMCH -> MCHR1/MCHR2
* GNRH2P/GNRH1 -> GNRHR
* TRH -> TRHR/485909 [TRHR]
* GIP -> GIPR
* GCG -> GCGR
* GCG -> GLP1R/GLP2R
* ATP/UTP/ADP -> P2RX1 group (P2RX1, P2RX2, P2RX3, P2RX4, P2RX5, P2RX7, P2RX6)
* L-Glutamate -> GRIA1 group (GRIA1, GRIA2, GRIA3, GRIA4, GRIK1, GRIK2, GRIK3, GRIK4, GRIK5, GRID1, GRID2, GRIN1, GRIN2A, GRIN2B, GRIN2C, GRIN2D, GRIN3A, GRIN3B)
* L-Aspartate -> GRIA1 group
* L-Cysteate -> GRIA1 group
* L-Homocysteic acid -> GRIA1 group
* APELA -> APLNR
* AGT -> AGTR1/AGTR2
* APLN -> APLNR
* NPY/PYY/PPY -> NPY1R group (NPY1R, NPY2R, NPY4R, NPY5R, GPR83)
* NPW/NPB/100683802 [NPW] -> NPBWR1
* NPS -> NPSR1
* FSHB/CGA -> FSHR
* CGA -> LHCGR
* TSHB/CGA -> TSHR
* GPHB5 -> TSHR
* Melatonin -> MTNR1A/MTNR1B/GPR50
* 1-Acyl-sn-glycerol 3-phosphate -> LPAR4 group (LPAR4, LPAR1, LPAR2, LPAR3)
* GHRH -> GHRHR
* PTH/PTH2 -> PTH1R/PTH2R
* ADCYAP1 -> ADCYAP1R1
* Glycine -> GLRA1 group (GLRA1, GLRA2, GLRA3, GLRB)
* beta-Alanine -> GLRA1 group
* Taurine -> GLRA1 group
* N-Arachidonyldopamine -> TRPV1
* NMB/GRP -> NMBR/GRPR/BRS3
* KNG1 -> BDKRB1/BDKRB2
* C3 -> C3AR1
* Bombesin -> NMBR/GRPR/BRS3
* NTS -> NTSR1/NTSR2
* POMC group (POMC, PENK, PDYN, PNOC) -> OPRD1 group (OPRD1, OPRK1, OPRM1, OPRL1)
* QRFP -> QRFPR
* Morphine -> OPRD1 group
* Endomorphin-1/Endomorphin-2 -> OPRD1 group
* Prostaglandin D2 -> PTGDR
* Prostaglandin E2 -> PTGER1 group (PTGER1, PTGER2, PTGER3, PTGER4)
* Sphingosine 1-phosphate/Sphinganine 1-phosphate -> S1PR3 group (S1PR3, S1PR2, S1PR4, S1PR5)
* Leukotriene B4 -> LTB4R/LTB4R2
* SCT -> SCTR
* VIP -> VIPR1/VIPR2
* N-Oleoyldopamine -> TRPV1
* Anandamide -> TRPV1
* Porphyrin -> TSPO/TSPO2
* Palmitoylethanolamide -> TRPV1
* C5 -> C5AR1
* CCK -> CCKAR/CCKBR
* VGF -> C3AR1
* Lipoxin A4 -> FPR2
* OXT -> OXTR
* SST -> SSTR1 group (SSTR1, SSTR2, SSTR3, SSTR5)
* HCRT -> HCRTR1/HCRTR2
* Prostaglandin F2alpha -> PTGFR
* Prostaglandin I2 -> PTGIR
* Thromboxane A2 -> TBXA2R
* AGT -> MAS1
* RLN2 group (RLN2, RLN3, INSL3, INSL5) -> RXFP1/RXFP2/RXFP3
* L-Glutamate/L-Aspartate/L-Cysteate -> GRM1 group (GRM1, GRM2, GRM3, GRM4, GRM5, GRM6, GRM7, GRM8)
* GH1 -> GHR
* Cortisol -> NR3C1
* Triiodothyronine/Thyroxine -> THRA/THRB
* EDN1/EDN2/EDN3 -> EDNRA/EDNRB
* GAL/GALP -> GALR1/GALR2/GALR3
* SPX -> GALR1/GALR2/GALR3
* TAC1/TAC4 -> TACR1
* TAC1 -> TACR2
* TAC3 -> TACR3
* Adenosine -> ADORA1 group (ADORA1, ADORA2A, ADORA2B, ADORA3)
* ATP/UTP/ADP -> P2RY2 group (P2RY2, P2RY1, P2RY4, P2RY6, LPAR6, P2RY10, LPAR4, GPR35, P2RY14, P2RY8, P2RY11, P2RY13, 488130 [P2RY2])
* Leukotriene C4/Leukotriene D4/Leukotriene E4 -> CYSLTR1/CYSLTR2
* 4-Aminobutanoate -> GABBR2/GABBR1/GPR156
* LEP -> LEPR
* PRL -> PRLR
* Progesterone -> PGRMC2/PGRMC1
* Progesterone -> PAQR9
* Progesterone -> PGRMC2/PGRMC1

## Genes
* PRSS2 (100686744): anionic trypsin [K01312; EC 3.4.21.4]
* 475521: cationic trypsin-like [K01312; EC 3.4.21.4]
* F2 (100856539): prothrombin [K01313; EC 3.4.21.5]
* PLG (403602): plasminogen precursor [K01315; EC 3.4.21.7]
* CTSG (106559147): cathepsin G [K01319; EC 3.4.21.20]
* GZMA (487207): granzyme A [K01352; EC 3.4.21.78]
* KNG1 (478666): kininogen-1 [K03898]
* F2R (488942): proteinase-activated receptor 1 isoform X2 [K03914]
* BDKRB1 (490847): bradykinin receptor B1 [K03915]
* BDKRB2 (403658): B2 bradykinin receptor [K03916]
* C3 (476728): complement C3 [K03990]
* C5 (474816): complement C5 isoform X1 [K03994]
* C3AR1 (486704): C3a anaphylatoxin chemotactic receptor [K04009]
* C5AR1 (442974): C5a anaphylatoxin chemotactic receptor 1 [K04010]
* CHRM1 (483776): muscarinic acetylcholine receptor M1 isoform X1 [K04129]
* CHRM2 (403858): muscarinic acetylcholine receptor M2 isoform X1 [K04130]
* CHRM3 (403827): cholinergic receptor, muscarinic 3 [K04131]
* CHRM4 (611314): cholinergic receptor, muscarinic 4 [K04132]
* CHRM5 (487472): cholinergic receptor, muscarinic 5 [K04133]
* ADRA1A (403866): alpha-1A adrenergic receptor [K04135]
* ADRA1B (403962): alpha-1B adrenergic receptor [K04136]
* ADRA1D (111092035): alpha-1D adrenergic receptor [K04137]
* ADRA2A (486888): alpha-2A adrenergic receptor [K04138]
* ADRA2B (100855976): alpha-2B adrenergic receptor isoform X1 [K04139]
* ADRA2C (488793): LOW QUALITY PROTEIN: alpha-2C adrenergic receptor [K04140]
* ADRB1 (493972): beta-1 adrenergic receptor [K04141]
* ADRB2 (403910): beta-2 adrenergic receptor [K04142]
* ADRB3 (442979): beta-3 adrenergic receptor [K04143]
* DRD1 (489110): D(1A) dopamine receptor [K04144]
* DRD2 (403701): D(2) dopamine receptor [K04145]
* DRD3 (487984): D(3) dopamine receptor [K04146]
* DRD4 (119864199): D(4) dopamine receptor isoform X1 [K04147]
* HRH1 (403813): histamine H1 receptor [K04149]
* HRH2 (403812): histamine H2 receptor [K04150]
* HRH3 (477282): histamine H3 receptor isoform X1 [K04151]
* HRH4 (490512): histamine H4 receptor [K04152]
* HTR1F (100683938): 5-hydroxytryptamine receptor 1F [K04153]
* HTR1B (403741): 5-hydroxytryptamine receptor 1B [K04153]
* HTR1D (403963): 5-hydroxytryptamine receptor 1D [K04153]
* HTR1E (481907): 5-hydroxytryptamine receptor 1E [K04153]
* HTR1A (487230): 5-hydroxytryptamine receptor 1A [K04153]
* HTR2B (403881): 5-hydroxytryptamine receptor 2B [K04157]
* HTR2A (403882): 5-hydroxytryptamine receptor 2A [K04157]
* HTR2C (450240): 5-hydroxytryptamine receptor 2C precursor [K04157]
* HTR4 (489198): 5-hydroxytryptamine receptor 4 isoform X1 [K04160]
* 106560021: 5-hydroxytryptamine receptor 5B-like [K04161]
* HTR5A (482814): 5-hydroxytryptamine receptor 5A [K04161]
* HTR6 (487402): 5-hydroxytryptamine receptor 6 [K04162]
* HTR7 (477762): 5-hydroxytryptamine receptor 7 isoform X2 [K04163]
* AGTR1 (403836): type-1 angiotensin II receptor [K04166]
* AGTR2 (403835): type-2 angiotensin II receptor [K04167]
* NMBR (611644): neuromedin-B receptor isoform X1 [K04168]
* GRPR (491754): gastrin-releasing peptide receptor isoform X1 [K04169]
* BRS3 (613002): bombesin receptor subtype-3 [K04170]
* FPR2 (611696): N-formyl peptide receptor 2 [K04173]
* APLNR (483497): apelin receptor isoform X1 [K04174]
* CCKAR (488846): cholecystokinin receptor type A [K04194]
* CCKBR (485333): gastrin/cholecystokinin type B receptor isoform X1 [K04195]
* EDNRA (450187): endothelin-1 receptor precursor [K04197]
* EDNRB (403862): endothelin receptor type B precursor [K04198]
* MC1R (489652): melanocyte-stimulating hormone receptor [K04199]
* MC2R (100855756): adrenocorticotropic hormone receptor [K04200]
* MC3R (485938): melanocortin receptor 3 [K04201]
* MC4R (483961): melanocortin receptor 4 [K04202]
* MC5R (483981): melanocortin receptor 5 [K04203]
* NPY1R (399518): neuropeptide Y receptor type 1 [K04204]
* NPY2R (482661): neuropeptide Y receptor type 2 [K04205]
* NPY4R (489082): neuropeptide Y receptor type 4-2 [K04206]
* NPY5R (403712): neuropeptide Y receptor type 5 [K04207]
* GPR83 (403699): probable G-protein coupled receptor 83 precursor [K04210]
* NTSR1 (485963): neurotensin receptor type 1 [K04211]
* NTSR2 (482972): neurotensin receptor type 2 [K04212]
* OPRD1 (487329): delta-type opioid receptor [K04213]
* OPRK1 (486951): kappa-type opioid receptor [K04214]
* OPRM1 (484041): mu-type opioid receptor [K04215]
* OPRL1 (485985): nociceptin receptor isoform X3 [K04216]
* SSTR1 (403455): somatostatin receptor type 1 [K04217]
* SSTR2 (403472): somatostatin receptor type 2 [K04218]
* SSTR3 (481272): somatostatin receptor type 3 [K04219]
* SSTR5 (403454): somatostatin receptor type 5 [K04221]
* TACR1 (403815): tachykinin receptor 1 [K04222]
* TACR2 (489020): substance-K receptor [K04223]
* TACR3 (403814): neuromedin-K receptor [K04224]
* AVPR1A (481142): vasopressin V1a receptor [K04226]
* AVPR1B (488578): vasopressin V1b receptor [K04227]
* AVPR2 (403804): vasopressin V2 receptor [K04228]
* OXTR (484670): oxytocin receptor [K04229]
* GALR1 (106559928): galanin receptor type 1 [K04230]
* GALR2 (483325): galanin receptor type 2 [K04231]
* GALR3 (610233): galanin receptor type 3 isoform X1 [K04232]
* F2RL1 (488940): proteinase-activated receptor 2 precursor [K04234]
* F2RL2 (607963): proteinase-activated receptor 3 [K04235]
* F2RL3 (484846): proteinase-activated receptor 4 [K04236]
* HCRTR1 (100855896): orexin receptor type 1 [K04238]
* HCRTR2 (399545): orexin receptor type 2 [K04239]
* NPFFR1 (609566): neuropeptide FF receptor 1 isoform X6 [K04240]
* UTS2R (491678): urotensin-2 receptor [K04241]
* FSHR (481367): follicle-stimulating hormone receptor isoform X1 [K04247]
* LHCGR (481365): lutropin-choriogonadotropic hormone receptor [K04248]
* TSHR (403968): thyrotropin receptor precursor [K04249]
* PTGER1 (100855637): prostaglandin E2 receptor EP1 subtype [K04258]
* PTGER2 (403797): prostaglandin E2 receptor EP2 subtype [K04259]
* PTGER3 (403430): prostaglandin E2 receptor EP3 subtype isoform X1 [K04260]
* PTGER4 (403589): prostaglandin E2 receptor EP4 subtype [K04261]
* PTGFR (479981): prostaglandin F2-alpha receptor [K04262]
* PTGIR (484429): prostacyclin receptor [K04263]
* TBXA2R (485056): thromboxane A2 receptor [K04264]
* ADORA1 (403961): adenosine receptor A1 [K04265]
* ADORA2A (403960): adenosine receptor A2a [K04266]
* ADORA2B (403410): adenosine receptor A2b [K04267]
* ADORA3 (403805): adenosine receptor A3 [K04268]
* P2RY2 (485203): P2Y purinoceptor 2 [K04269]
* 488130: LOW QUALITY PROTEIN: P2Y purinoceptor 3-like isoform X1 [K04269]
* P2RY1 (449621): P2Y purinoceptor 1 [K04270]
* P2RY4 (100688008): LOW QUALITY PROTEIN: P2Y purinoceptor 4 [K04271]
* P2RY6 (485202): P2Y purinoceptor 6 isoform X2 [K04272]
* LPAR6 (100856069): lysophosphatidic acid receptor 6 isoform X2 [K04273]
* P2RY10 (491980): putative P2Y purinoceptor 10 isoform X1 [K04274]
* LPAR4 (491978): lysophosphatidic acid receptor 4 [K04275]
* GPR35 (100855802): G-protein coupled receptor 35 isoform X4 [K04276]
* CNR1 (481913): cannabinoid receptor 1 isoform X1 [K04277]
* CNR2 (612289): cannabinoid receptor 2 [K04278]
* PTAFR (487336): platelet-activating factor receptor [K04279]
* GNRHR (403718): gonadotropin-releasing hormone receptor [K04280]
* TRHR (482007): thyrotropin-releasing hormone receptor [K04282]
* 485909: thyrotropin-releasing hormone receptor-like isoform X3 [K04282]
* GHSR (100101479): growth hormone secretagogue receptor type 1 [K04284]
* MTNR1A (482904): melatonin receptor type 1A isoform X2 [K04285]
* MTNR1B (607818): LOW QUALITY PROTEIN: melatonin receptor type 1B isoform X5 [K04286]
* GPR50 (492213): melatonin-related receptor [K04287]
* LPAR1 (474800): lysophosphatidic acid receptor 1 isoform X1 [K04289]
* S1PR3 (484199): sphingosine 1-phosphate receptor 3 [K04290]
* LPAR2 (484802): lysophosphatidic acid receptor 2 isoform X1 [K04291]
* S1PR2 (484959): sphingosine 1-phosphate receptor 2 [K04292]
* S1PR4 (612082): sphingosine 1-phosphate receptor 4 [K04293]
* LPAR3 (490187): lysophosphatidic acid receptor 3 isoform X2 [K04294]
* S1PR5 (610828): sphingosine 1-phosphate receptor 5 [K04295]
* LTB4R (106559146): leukotriene B4 receptor 1 [K04296]
* LTB4R2 (490624): leukotriene B4 receptor 2 [K04297]
* P2RY14 (102156043): P2Y purinoceptor 14 [K04299]
* MAS1 (484066): proto-oncogene Mas [K04303]
* RXFP1 (100855494): relaxin receptor 1 isoform X1 [K04306]
* RXFP2 (450220): relaxin receptor 2 [K04307]
* PRLHR (486911): prolactin-releasing peptide receptor [K04314]
* MCHR1 (403563): melanin-concentrating hormone receptor 1 [K04320]
* CYSLTR1 (100686426): cysteinyl leukotriene receptor 1 [K04322]
* CYSLTR2 (485445): cysteinyl leukotriene receptor 2 [K04323]
* PTGDR (610845): prostaglandin D2 receptor [K04332]
* CALCR (482306): calcitonin receptor precursor [K04576]
* CALCRL (488438): calcitonin gene-related peptide type 1 receptor [K04577]
* CRHR1 (610380): corticotropin-releasing factor receptor 1 isoform X2 [K04578]
* CRHR2 (482384): corticotropin-releasing factor receptor 2 isoform X3 [K04579]
* GIPR (484439): gastric inhibitory polypeptide receptor isoform X2 [K04580]
* GLP1R (481778): glucagon-like peptide 1 receptor isoform X1 [K04581]
* GLP2R (489499): glucagon-like peptide 2 receptor isoform X3 [K04582]
* GCGR (483368): glucagon receptor [K04583]
* GHRHR (482385): growth hormone-releasing hormone receptor [K04584]
* PTH1R (403779): parathyroid hormone/parathyroid hormone-related peptide receptor precursor [K04585]
* PTH2R (609846): parathyroid hormone 2 receptor isoform X2 [K04586]
* ADCYAP1R1 (482386): pituitary adenylate cyclase-activating polypeptide type I receptor isoform X1 [K04587]
* SCTR (483883): secretin receptor isoform X1 [K04588]
* VIPR1 (477035): vasoactive intestinal polypeptide receptor 1 isoform X2 [K04589]
* VIPR2 (611663): vasoactive intestinal polypeptide receptor 2 isoform X2 [K04590]
* GRM1 (484024): metabotropic glutamate receptor 1 isoform X2 [K04603]
* GRM5 (485146): metabotropic glutamate receptor 5 isoform X1 [K04604]
* GRM2 (484751): metabotropic glutamate receptor 2 isoform X1 [K04605]
* GRM3 (100683236): metabotropic glutamate receptor 3 isoform X1 [K04606]
* GRM4 (481749): metabotropic glutamate receptor 4 isoform X9 [K04607]
* GRM6 (481452): metabotropic glutamate receptor 6 [K04608]
* GRM7 (484674): metabotropic glutamate receptor 7 isoform X2 [K04609]
* GRM8 (482270): metabotropic glutamate receptor 8 isoform X1 [K04610]
* GABBR2 (481627): gamma-aminobutyric acid type B receptor subunit 2 isoform X1 [K04615]
* GABBR1 (488340): LOW QUALITY PROTEIN: gamma-aminobutyric acid type B receptor subunit 1 isoform X4 [K04615]
* GPR156 (488000): probable G-protein coupled receptor 156 isoform X1 [K04617]
* CHRNA1 (403757): acetylcholine receptor subunit alpha precursor [K04803]
* CHRNA2 (486101): neuronal acetylcholine receptor subunit alpha-2 isoform X5 [K04804]
* CHRNA3 (482111): neuronal acetylcholine receptor subunit alpha-3 [K04805]
* CHRNA4 (485972): neuronal acetylcholine receptor subunit alpha-4 isoform X1 [K04806]
* CHRNA5 (482112): neuronal acetylcholine receptor subunit alpha-5 isoform X1 [K04807]
* CHRNA6 (482836): neuronal acetylcholine receptor subunit alpha-6 isoform X2 [K04808]
* CHRNA7 (488696): neuronal acetylcholine receptor subunit alpha-7 isoform X2 [K04809]
* CHRNA9 (488832): neuronal acetylcholine receptor subunit alpha-9 isoform X1 [K04810]
* CHRNA10 (485215): neuronal acetylcholine receptor subunit alpha-10 [K04811]
* CHRNB1 (489473): acetylcholine receptor subunit beta isoform X2 [K04812]
* CHRNB2 (490443): neuronal acetylcholine receptor subunit beta-2 isoform X2 [K04813]
* CHRNB3 (482837): neuronal acetylcholine receptor subunit beta-3 isoform X2 [K04814]
* CHRNB4 (482110): neuronal acetylcholine receptor subunit beta-4 isoform X2 [K04815]
* CHRND (486162): acetylcholine receptor subunit delta isoform X1 [K04816]
* CHRNE (479471): acetylcholine receptor subunit epsilon isoform X10 [K04817]
* CHRNG (486163): acetylcholine receptor subunit gamma [K04818]
* TAAR4 (100499217): trace amine-associated receptor 4 [K05051]
* 100686959: LOW QUALITY PROTEIN: trace amine-associated receptor 2 [K05051]
* TAAR5 (483989): trace amine-associated receptor 5 [K05051]
* NMUR1 (100687335): neuromedin-U receptor 1 [K05052]
* NMUR2 (489170): neuromedin-U receptor 2 isoform X2 [K05053]
* MCHR2 (403562): melanin-concentrating hormone receptor 2 [K05054]
* LEPR (450207): leptin receptor [K05062]
* GHR (403721): growth hormone receptor precursor [K05080]
* PRLR (479363): prolactin receptor isoform X2 [K05081]
* GABRA2 (482131): gamma-aminobutyric acid receptor subunit alpha-2 isoform X1 [K05175]
* GABRA4 (482132): gamma-aminobutyric acid receptor subunit alpha-4 isoform X1 [K05175]
* GABRA5 (488688): gamma-aminobutyric acid receptor subunit alpha-5 isoform X1 [K05175]
* GABRA1 (489143): gamma-aminobutyric acid receptor subunit alpha-1 [K05175]
* GABRA6 (489145): gamma-aminobutyric acid receptor subunit alpha-6 [K05175]
* GABRA3 (492223): gamma-aminobutyric acid receptor subunit alpha-3 isoform X5 [K05175]
* GABRB1 (100687745): gamma-aminobutyric acid receptor subunit beta-1 isoform X3 [K05181]
* GABRB2 (489146): gamma-aminobutyric acid receptor subunit beta-2 isoform X8 [K05181]
* GABRB3 (606913): gamma-aminobutyric acid receptor subunit beta-3 isoform X6 [K05181]
* GABRD (489609): gamma-aminobutyric acid receptor subunit delta isoform X1 [K05184]
* GABRE (492220): gamma-aminobutyric acid receptor subunit epsilon [K05185]
* GABRG1 (100856619): gamma-aminobutyric acid receptor subunit gamma-1 isoform X1 [K05186]
* GABRG3 (488685): gamma-aminobutyric acid receptor subunit gamma-3 isoform X3 [K05186]
* GABRG2 (489141): gamma-aminobutyric acid receptor subunit gamma-2 isoform X3 [K05186]
* GABRP (489124): gamma-aminobutyric acid receptor subunit pi isoform X1 [K05189]
* GABRR3 (100684421): LOW QUALITY PROTEIN: gamma-aminobutyric acid receptor subunit rho-3 isoform X4 [K05190]
* GABRR1 (481917): gamma-aminobutyric acid receptor subunit rho-1 isoform X1 [K05190]
* GABRR2 (481918): gamma-aminobutyric acid receptor subunit rho-2 isoform X2 [K05190]
* GABRQ (492225): gamma-aminobutyric acid receptor subunit theta [K05192]
* GLRA1 (489172): glycine receptor subunit alpha-1 [K05193]
* GLRA2 (491746): glycine receptor subunit alpha-2 isoform X1 [K05194]
* GLRA3 (486074): glycine receptor subunit alpha-3 isoform X5 [K05195]
* GLRB (475477): glycine receptor subunit beta isoform X2 [K05196]
* GRIA1 (489168): glutamate receptor 1 isoform X4 [K05197]
* GRIA2 (482667): glutamate receptor 2 isoform X1 [K05198]
* GRIA3 (492110): glutamate receptor 3 isoform X1 [K05199]
* GRIA4 (489427): glutamate receptor 4 isoform X8 [K05200]
* GRIK1 (487719): glutamate receptor ionotropic, kainate 1 isoform X1 [K05201]
* GRIK2 (481938): glutamate receptor ionotropic, kainate 2 [K05202]
* GRIK3 (608269): glutamate receptor ionotropic, kainate 3 isoform X1 [K05203]
* GRIK4 (610429): glutamate receptor ionotropic, kainate 4 isoform X1 [K05204]
* GRIK5 (484480): glutamate receptor ionotropic, kainate 5 precursor [K05205]
* GRID1 (489075): glutamate receptor ionotropic, delta-1 isoform X2 [K05206]
* GRID2 (487863): glutamate receptor ionotropic, delta-2 isoform X2 [K05207]
* GRIN1 (494007): glutamate receptor ionotropic, NMDA 1 precursor [K05208]
* GRIN2A (490012): glutamate receptor ionotropic, NMDA 2A [K05209]
* GRIN2B (494009): glutamate receptor ionotropic, NMDA 2B precursor [K05210]
* GRIN2C (483302): glutamate receptor ionotropic, NMDA 2C isoform X1 [K05211]
* GRIN2D (484405): glutamate receptor ionotropic, NMDA 2D [K05212]
* GRIN3A (474789): glutamate receptor ionotropic, NMDA 3A isoform X5 [K05213]
* GRIN3B (485092): LOW QUALITY PROTEIN: glutamate receptor ionotropic, NMDA 3B isoform X1 [K05214]
* P2RX1 (491223): P2X purinoceptor 1 isoform X1 [K05215]
* P2RX2 (448781): P2X purinoceptor 2 isoform X1 [K05216]
* P2RX3 (448782): P2X purinoceptor 3 [K05217]
* P2RX4 (448783): P2X purinoceptor 4 isoform X1 [K05218]
* P2RX5 (448785): P2X purinoceptor 5 isoform X1 [K05219]
* P2RX7 (448778): P2X purinoceptor 7 [K05220]
* P2RX6 (486436): P2X purinoceptor 6 [K05221]
* TRPV1 (445457): transient receptor potential cation channel subfamily V member 1 [K05222]
* NMB (479051): neuromedin-B isoform X2 [K05223]
* GRP (610154): gastrin-releasing peptide [K05224]
* APLN (611497): apelin [K05225]
* CCK (609547): cholecystokinins [K05226]
* EDN3 (403406): endothelin-3 precursor [K05227]
* POMC (403659): pro-opiomelanocortin [K05228]
* PMCH (449022): pro-MCH precursor [K05229]
* NPY (475257): pro-neuropeptide Y [K05232]
* PYY (607156): peptide YY [K05233]
* PPY (490944): pancreatic prohormone precursor [K05234]
* NTS (611687): neurotensin/neuromedin N precursor [K05235]
* SST (403993): somatostatin precursor [K05237]
* TAC1 (475239): protachykinin-1 isoform X1 [K05239]
* TAC3 (116183080): tachykinin-3 precursor [K05240]
* TAC4 (100688531): tachykinin-4 [K05241]
* AVP (403579): vasopressin-neurophysin 2-copeptin precursor [K05242]
* OXT (100856247): oxytocin-neurophysin 1 [K05243]
* GAL (404001): galanin peptides precursor [K05244]
* HCRT (607641): orexin precursor [K05246]
* UTS2 (102154221): LOW QUALITY PROTEIN: urotensin-2 [K05248]
* FSHB (485428): follitropin subunit beta [K05250]
* TSHB (403973): thyrotropin subunit beta precursor [K05251]
* GNRH2P (102151131): uncharacterized protein LOC102151131 [K05252]
* GNRH1 (608671): progonadoliberin-1 [K05252]
* TRH (100855474): thyrotropin releasing hormone [K05253]
* GHRL (403587): appetite-regulating hormone preproprotein [K05254]
* CRH (486977): corticoliberin precursor [K05256]
* UCN2 (100683848): urocortin-2 [K05257]
* UCN3 (100856134): urocortin-3 [K05257]
* GIP (100856162): gastric inhibitory polypeptide [K05258]
* GCG (403571): pro-glucagon precursor [K05259]
* GHRH (485863): somatoliberin precursor [K05260]
* PTH (403986): parathyroid hormone precursor [K05261]
* ADCYAP1 (607433): pituitary adenylate cyclase-activating polypeptide [K05262]
* SCT (119864200): secretin [K05263]
* VIP (484038): vasoactive intestinal peptide isoform X2 [K05264]
* MLN (481748): motilin precursor [K05265]
* MLNR (608252): motilin receptor [K05266]
* NPB (100855442): neuropeptide B [K05267]
* NPBWR1 (486949): neuropeptides B/W receptor type 1 [K05268]
* PRLH (111092307): prolactin-releasing peptide [K05269]
* LEP (403616): leptin precursor [K05424]
* GH1 (403795): somatotropin precursor [K05438]
* PRL (488241): prolactin precursor [K05439]
* THRA (403601): thyroid hormone receptor alpha [K05547]
* TSPO (474475): translocator protein [K05770]
* TSPO2 (481787): translocator protein 2 isoform X2 [K05770]
* NR3C1 (478047): glucocorticoid receptor [K05771]
* DRD5 (488824): D(1B) dopamine receptor [K05840]
* IAPP (403909): islet amyloid polypeptide precursor [K08039]
* THRB (403599): thyroid hormone receptor beta isoform X2 [K08362]
* KISS1R (612374): kiSS-1 receptor [K08374]
* NPFFR2 (100686684): LOW QUALITY PROTEIN: neuropeptide FF receptor 2 [K08375]
* NPSR1 (482394): neuropeptide S receptor isoform X1 [K08376]
* QRFPR (483846): pyroglutamylated RF-amide peptide receptor isoform X5 [K08378]
* P2RY8 (100856663): P2Y purinoceptor 8 [K08386]
* P2RY11 (100533479): P2Y purinoceptor 11 [K08387]
* P2RY13 (102155830): P2Y purinoceptor 13 [K08388]
* RXFP3 (489237): relaxin-3 receptor 1 isoform X1 [K08397]
* CGA (403483): glycoprotein hormones alpha chain precursor [K08522]
* AGT (403783): angiotensinogen [K09821]
* CRSP-3 (100187714): calcitonin receptor-stimulating peptide 3 precursor [K12332]
* CRSP-4 (100187715): calcitonin receptor-stimulating peptide 4 precursor [K12332]
* 100686142: calcitonin receptor-stimulating peptide 2-like [K12332]
* CRSP-2 (403414): calcitonin receptor-stimulating peptide 2 precursor [K12332]
* CALCB (403415): calcitonin receptor-stimulating peptide 1 precursor [K12332]
* CALCA (403946): calcitonin isoform 1 preproprotein [K12332]
* ADM (403817): pro-adrenomedullin precursor [K12333]
* PDYN (485808): proenkephalin-B [K15840]
* EDN1 (403424): endothelin-1 precursor [K16366]
* EDN2 (403508): endothelin-2 precursor [K16367]
* PGRMC2 (476084): membrane-associated progesterone receptor component 2 [K17278]
* PGRMC1 (481029): membrane-associated progesterone receptor component 1 [K17278]
* PENK (100687307): proenkephalin-A [K18832]
* RLN2 (403742): prorelaxin precursor [K21998]
* INSL3 (403436): insulin-like 3 precursor [K21999]
* RLN3 (119864730): relaxin-3 isoform X1 [K22000]
* INSL5 (102157294): LOW QUALITY PROTEIN: insulin-like peptide INSL5 isoform X1 [K22001]
* KISS1 (106558365): metastasis-suppressor KiSS-1 isoform X1 [K23140]
* 100683802: neuropeptide W [K23141]
* NPW (111097554): neuropeptide W isoform X1 [K23141]
* UCN (611041): urocortin [K23142]
* PTH2 (100856662): tuberoinfundibular peptide of 39 residues [K23143]
* SLURP1 (482069): secreted Ly-6/uPAR-related protein 1 [K23681]
* SLURP2 (100683842): secreted Ly-6/uPAR-related protein 2 [K23682]
* UTS2B (608290): urotensin-2B isoform X1 [K24267]
* ADM2 (606919): protein ADM2 isoform X5 [K25343]
* APELA (102153003): apelin receptor early endogenous ligand [K25355]
* LYPD6 (608509): Ly-6/uPAR domain-containing protein 6 [K25367]
* LYPD6B (100686612): Ly-6/uPAR domain-containing protein 6B [K25368]
* 119864752: Ly-6/neurotoxin-like protein 1 [K25369]
* GALP (102151546): galanin-like peptide [K25482]
* GPHB5 (490726): glycoprotein hormone beta-5 [K25484]
* NMS (474554): neuromedin-S isoform X1 [K25690]
* NPS (111092983): neuropeptide S [K25691]
* NPVF (100682920): pro-FMRFamide-related neuropeptide VF precursor [K25692]
* QRFP (608592): orexigenic neuropeptide QRFP [K25693]
* SPX (102151474): spexin isoform X3 [K25694]
* VGF (100687924): neurosecretory protein VGF [K25695]
* PNOC (486095): prepronociceptin isoform X1 [K25696]
* PAQR9 (100856430): membrane progestin receptor epsilon [K26170]
* OGFR (102156234): LOW QUALITY PROTEIN: opioid growth factor receptor isoform X1 [K27951]
* OGFRL1 (481876): opioid growth factor receptor-like protein 1 isoform X1 [K27951]
